Pathway: Acarbose and validamycin biosynthesis - Actinomadura madurae
KEGG pathway amaz00525
Organism: Actinomadura madurae (Prokaryotes > Bacteria > Actinomycetota > Actinomadura)
The steps and any description are KEGG's general ones. This genome's genes are matched to them by orthology.
Class: Metabolism > Biosynthesis of other secondary metabolites

## Reactions
  Validoxylamine A 7'-phosphate => Validoxylamine A. Validoxylamine A 7'-phosphate + H2O <=> Validoxylamine A + Orthophosphate (R11240, EC 3.1.3.101). Catalysed by validoxylamine A 7'-phosphate phosphatase: LUW76_17900.
  D-Glucose 1-phosphate => dTDP-glucose. dTTP + D-Glucose 1-phosphate <=> Diphosphate + dTDP-glucose (R02328, EC 2.7.7.24). Catalysed by glucose-1-phosphate thymidylyltransferase: rfbA (LUW76_46765).
  dTDP-glucose => dTDP-4-oxo-6-deoxy-D-glucose. dTDP-glucose <=> dTDP-4-oxo-6-deoxy-D-glucose + H2O (R06513, EC 4.2.1.46). Catalysed by dTDP-glucose 4,6-dehydratase: rfbB (LUW76_46770), LUW76_01515.
